Complement C3a (Complement C3, C3, UniProt Q2KIZ4)

Organism: Bos taurus

Function
C3 plays a central role in the activation of the complement system. Its processing by C3 convertase is the central reaction in both classical and alternative complement pathways. After activation C3b can bind covalently, via its reactive thioester, to cell surface carbohydrates or immune aggregates (By similarity).

Reactions it takes part in
Complement C3 => Complement C3a + Complement C3b

Regulation
[Complement factor B:Complement C3:Water] activates (+) Complement C3a